EMBL GEMs Thermovibrio ammonificans HB 1: Oxidative Phosphorylation
Organism: Thermovibrio ammonificans HB 1
4 reactions and 4 genes.
The model file names no subsystems; reactions are grouped by the subsystem or pathway that their identifiers have in BiGG, VMH, KEGG or MetaCyc, so a group may be only a fragment of its pathway.

1. Formate dehydrogenase (quinone-8: 2 protons), EC 1.2.2.1
   Formate [cytosol] + 3 H+ [cytosol] + Ubiquinone-8 [cytosol] -> CO2 [cytosol] + Ubiquinol-8 [cytosol] + 2 H+ [extracellular space]
   Genes: WP_013537773.1

2. NADH dehydrogenase (ubiquinone-8 )
   H+ + NADH + Ubiquinone-8 -> NAD+ + Ubiquinol-8  (cytosol)
   Genes: WP_013537594.1

3. Trimethylamine N-oxide reductase (demethylmenaquinol 8)
   2-Demethylmenaquinol 8 [cytosol] + H+ [extracellular space] + Trimethylamine N-oxide [extracellular space] -> 2-Demethylmenaquinone 8 [cytosol] + H2O [extracellular space] + Trimethylamine [extracellular space]

4. Thioredoxin reductase (NADPH), EC 1.8.1.9
   H+ + NADPH + Oxidized thioredoxin -> NADP+ + Reduced thioredoxin  (cytosol)
   Genes: WP_013537766.1 or WP_013538221.1

Genes: WP_013537773.1, WP_013537594.1, WP_013537766.1, WP_013538221.1